Organism: Fukomys damarensis. Proteins placed by automatic annotation (unreviewed entries).

Other members. Genes: H920_11513 (A0A091D9E0), H920_01774 (A0A091E2A0)

Pathway: dTTP biosynthesis (pyrimidine metabolism) in Fukomys damarensis.
